Organism: Blastocystis hominis. Proteins placed by automatic annotation (unreviewed entries).

Sub-pathway: CTP from UDP
Step 2 of 2: CTP synthase (glutamine hydrolyzing) (EC 6.3.4.2). Genes: GSBLH_T00002765001 (D8M2U4), GSBLH_T00004061001 (D8M8B7)
  UTP + L-glutamine + ATP + H2O = CTP + L-glutamate + ADP + phosphate + 2 H(+) [RHEA:26426]

Pathway: CTP biosynthesis via de novo pathway (pyrimidine metabolism) in Blastocystis hominis.
